Tyrosine, Tryptophan, and Phenylalanine Metabolism in Empedobacter brevis NBRC 14943 ATCC 43319
Subsystem of EMBL GEMs Empedobacter brevis NBRC 14943 ATCC 43319, a genome-scale metabolic model of Empedobacter brevis NBRC 14943 ATCC 43319. It holds 24 reactions and 22 genes.
The model file names no subsystems; reactions are grouped by the subsystem or pathway that their identifiers have in BiGG, VMH, KEGG or MetaCyc, so a group may be only a fragment of its pathway.

1. 3-deoxy-D-arabino-heptulosonate 7-phosphate synthetase (DDPA), EC 2.5.1.54
   D-Erythrose 4-phosphate + H2O + Phosphoenolpyruvate → 2-Dehydro-3-deoxy-D-arabino-heptonate 7-phosphate + Phosphate  (cytosol)
   Genes: H277_RS0106730 [WP_019974819_1]

2. 3-dehydroquinate synthase (DHQS), EC 4.2.3.4
   2-Dehydro-3-deoxy-D-arabino-heptonate 7-phosphate → 3-Dehydroquinate + Phosphate  (cytosol)
   Genes: aroB [WP_019976512_1] or H277_RS0115720 [WP_019976576_1]

3. 3-dehydroquinate dehydratase, irreversible (DHQTi), EC 4.2.1.10
   3-Dehydroquinate → 3-Dehydroshikimate + H2O  (cytosol)
   Genes: H277_RS0107910 [WP_019975046_1]

4. Shikimate dehydrogenase (SHK3Dr), EC 1.1.1.282
   3-Dehydroshikimate + H+ + NADPH ⇌ NADP+ + Shikimate  (cytosol)
   Genes: H277_RS0104905 [WP_019974468_1]

5. Shikimate kinase (SHKK), EC 2.7.1.71
   ATP + Shikimate → ADP + H+ + Shikimate 5-phosphate  (cytosol)
   Genes: H277_RS0115720 [WP_019976576_1]

6. 3-phosphoshikimate 1-carboxyvinyltransferase (PSCVT), EC 2.5.1.19
   Phosphoenolpyruvate + Shikimate 5-phosphate ⇌ 5-O-(1-Carboxyvinyl)-3-phosphoshikimate + Phosphate  (cytosol)
   Genes: H277_RS0106765 [WP_019974826_1]

7. Chorismate synthase (CHORS), EC 4.2.3.5
   5-O-(1-Carboxyvinyl)-3-phosphoshikimate → Chorismate + Phosphate  (cytosol)
   Genes: WP_019975760.1

8. Anthranilate synthase (ANS), EC 4.1.3.27
   Chorismate + L-Glutamine → Anthranilate + L-Glutamate + H+ + Pyruvate  (cytosol)
   Genes: H277_RS0106200 [WP_019974725_1] or trpD [WP_019974727_1] or (H277_RS0106200 [WP_019974725_1] and H277_RS0106205 [WP_019974726_1])

9. Anthranilate phosphoribosyltransferase (ANPRT), EC 2.4.2.18
   Anthranilate + 5-Phospho-alpha-D-ribose 1-diphosphate → Diphosphate + N-(5-Phospho-D-ribosyl)anthranilate  (cytosol)
   Genes: H277_RS0106200 [WP_019974725_1] or trpD [WP_019974727_1]

10. Phosphoribosylanthranilate isomerase (irreversible) (PRAIi), EC 5.3.1.24
   N-(5-Phospho-D-ribosyl)anthranilate → 1-(2-Carboxyphenylamino)-1-deoxy-D-ribulose 5-phosphate  (cytosol)
   Genes: H277_RS0106220 [WP_019974729_1] or H277_RS0115975 [WP_019976626_1]

11. Indole-3-glycerol-phosphate synthase (IGPS), EC 4.1.1.48
   1-(2-Carboxyphenylamino)-1-deoxy-D-ribulose 5-phosphate + H+ → C'-(3-Indolyl)-glycerol 3-phosphate + CO2 + H2O  (cytosol)
   Genes: trpC [WP_019974728_1]

12. Tryptophan synthase (indoleglycerol phosphate) (TRPS1), EC 4.2.1.20
   C'-(3-Indolyl)-glycerol 3-phosphate + L-Serine → Glyceraldehyde 3-phosphate + H2O + L-Tryptophan  (cytosol)
   Genes: trpA [WP_019974684_1] or (trpA [WP_019974684_1] and trpB [WP_019974730_1])

13. Tryptophanase (L-tryptophan) (TRPAS2), EC 4.1.99.1
   H2O + L-Tryptophan ⇌ Indole + Ammonium + Pyruvate  (cytosol)
   Genes: H277_RS0106390 [WP_019974756_1]

14. Tryptophan synthase (indole) (TRPS2), EC 4.2.1.20
   Indole + L-Serine → H2O + L-Tryptophan  (cytosol)
   Genes: trpB [WP_019974730_1]

15. Tryptophan synthase (indoleglycerol phosphate) (TRPS3), EC 4.2.1.20
   C'-(3-Indolyl)-glycerol 3-phosphate → Glyceraldehyde 3-phosphate + Indole  (cytosol)
   Genes: trpA [WP_019974684_1]

16. Phenylalanine transaminase (PHETA1), EC 2.6.1.9
   2-Oxoglutarate + L-Phenylalanine ⇌ L-Glutamate + Phenylpyruvate  (cytosol)
   Genes: H277_RS0106685 [WP_019974810_1] or H277_RS0106720 [WP_019974817_1] or H277_RS0108360 [WP_019975136_1] or H277_RS0113250 [WP_019976089_1]

17. Tyrosine transaminase (TYRTA), EC 2.6.1.1, 2.6.1.5, 2.6.1.57
   2-Oxoglutarate + L-Tyrosine ⇌ 3-(4-Hydroxyphenyl)pyruvate + L-Glutamate  (cytosol)
   Genes: H277_RS0106685 [WP_019974810_1] or H277_RS0106720 [WP_019974817_1] or H277_RS0108360 [WP_019975136_1] or H277_RS0113250 [WP_019976089_1]

18. Indolepyruvate ferredoxin oxidoreductase (hydroxyphenylpyvurate) (IOR3b)
   3-(4-Hydroxyphenyl)pyruvate + CoA + Ferredoxin (oxidized form 4:2) ⇌ CO2 + H+ + 4 Hydroxyphenylacetyl CoA C29H42N7O18P3S + Ferredoxin (reduced form 4:2)  (cytosol)

19. Indolepyruvate ferredoxin oxidoreductase (phenylpyvurate) (IOR2b)
   CoA + Phenylpyruvate + Ferredoxin (oxidized form 4:2) ⇌ CO2 + H+ + Phenylacetyl-CoA + Ferredoxin (reduced form 4:2)  (cytosol)

20. Indolepyruvate ferredoxin oxidoreductase (IORb)
   CoA + Indolepyruvate + Ferredoxin (oxidized form 4:2) ⇌ CO2 + H+ + Ferredoxin (reduced form 4:2) + S-2-(indol-3-yl)acetyl-CoA  (cytosol)

21. Chorismate mutase (CHORM), EC 5.4.99.5
   Chorismate → Prephenate  (cytosol)
   Genes: H277_RS0106715 [WP_019974816_1] or H277_RS0106730 [WP_019974819_1]

22. Prephenate dehydrogenase (PPND), EC 1.3.1.12
   NAD+ + Prephenate → 3-(4-Hydroxyphenyl)pyruvate + CO2 + NADH  (cytosol)
   Genes: H277_RS0106725 [WP_019974818_1]

23. Prephenate dehydratase (PPNDH), EC 4.2.1.91
   H+ + Prephenate → CO2 + H2O + Phenylpyruvate  (cytosol)
   Genes: H277_RS0106715 [WP_019974816_1]

24. Indole 3 pyruvate decarboxylase (INDPYRD), EC 4.1.1.74
   H+ + Indolepyruvate ⇌ CO2 + Indole 3 acetaldehyde  (cytosol)